Atrazine degradation in Motilibacter rhizosphaerae

Class: Xenobiotic degradation. Proteins placed by automatic annotation (unreviewed entries).

Sub-pathway: biuret from cyanurate
Step 1 of 1: cyanuric acid amidohydrolase (EC 3.5.2.15). Genes: EV189_0944 (A0A4Q7NWX0)
  cyanurate + H2O = 1-carboxybiuret + H(+) [RHEA:70363]
